Peptidoglycan biosynthesis in Streptomyces alkaliphilus

Class: Cell wall biogenesis. Proteins placed by automatic annotation (unreviewed entries).

Member: D-alanine--D-alanine ligase (EC 6.3.2.4). Genes: ddl (FNQ90_21050, A0A7W3TGS2)
  2 D-alanine + ATP = D-alanyl-D-alanine + ADP + phosphate + H(+) [RHEA:11224]
Member: UDP-N-acetylmuramate dehydrogenase (EC 1.3.1.98). Genes: FNQ90_05065 (A0A7W3Y0I7)
  UDP-N-acetyl-alpha-D-muramate + NADP(+) = UDP-N-acetyl-3-O-(1-carboxyvinyl)-alpha-D-glucosamine + NADPH + H(+) [RHEA:12248]
Member: UDP-N-acetylmuramoyl-L-alanine--D-glutamate ligase (EC 6.3.2.9). Genes: murD (FNQ90_00300, A0A7W3T9L4)
  UDP-N-acetyl-alpha-D-muramoyl-L-alanine + D-glutamate + ATP = UDP-N-acetyl-alpha-D-muramoyl-L-alanyl-D-glutamate + ADP + phosphate + H(+) [RHEA:16429]
Member: UDP-N-acetylglucosamine 1-carboxyvinyltransferase (EC 2.5.1.7). Genes: murA (FNQ90_07785, A0A7W3TC21)
  phosphoenolpyruvate + UDP-N-acetyl-alpha-D-glucosamine = UDP-N-acetyl-3-O-(1-carboxyvinyl)-alpha-D-glucosamine + phosphate [RHEA:18681]
Member: UDP-N-acetylmuramate--L-alanine ligase (EC 6.3.2.8). Genes: murC (FNQ90_16235, A0A7W3TEY4)
  UDP-N-acetyl-alpha-D-muramate + L-alanine + ATP = UDP-N-acetyl-alpha-D-muramoyl-L-alanine + ADP + phosphate + H(+) [RHEA:23372]
Member: UDP-N-acetylmuramoyl-tripeptide--D-alanyl-D-alanine ligase (EC 6.3.2.10). Genes: murF (FNQ90_00290, A0A7W3T968)
  D-alanyl-D-alanine + UDP-N-acetyl-alpha-D-muramoyl-L-alanyl-gamma-D-glutamyl-meso-2,6-diaminopimelate + ATP = UDP-N-acetyl-alpha-D-muramoyl-L-alanyl-gamma-D-glutamyl-meso-2,6-diaminopimeloyl-D-alanyl-D-alanine + ADP + phosphate + H(+) [RHEA:28374]
Member: phospho-N-acetylmuramoyl-pentapeptide-transferase (EC 2.7.8.13). Genes: mraY (FNQ90_00295, A0A7W3T961)
  UDP-N-acetyl-alpha-D-muramoyl-L-alanyl-gamma-D-glutamyl-meso-2,6-diaminopimeloyl-D-alanyl-D-alanine + di-trans,octa-cis-undecaprenyl phosphate = di-trans,octa-cis-undecaprenyl diphospho-N-acetyl-alpha-D-muramoyl-L-alanyl-D-glutamyl-meso-2,6-diaminopimeloyl-D-alanyl-D-alanine + UMP [RHEA:28386]
Member: undecaprenyldiphospho-muramoylpentapeptide beta-N-acetylglucosaminyltransferase (EC 2.4.1.227). Genes: murG (FNQ90_00310, A0A7W3T9A0)
  di-trans,octa-cis-undecaprenyl diphospho-N-acetyl-alpha-D-muramoyl-L-alanyl-D-glutamyl-meso-2,6-diaminopimeloyl-D-alanyl-D-alanine + UDP-N-acetyl-alpha-D-glucosamine = di-trans,octa-cis-undecaprenyl diphospho-[N-acetyl-alpha-D-glucosaminyl-(1->4)]-N-acetyl-alpha-D-muramoyl-L-alanyl-D-glutamyl-meso-2,6-diaminopimeloyl-D-alanyl-D-alanine + UDP + H(+) [RHEA:31227]
Member: lipid II isoglutaminyl synthase (glutamine-hydrolyzing) (EC 6.3.5.13); glutaminase (EC 3.5.1.2). Genes: gatD (FNQ90_19835, A0A7W3TGB5)
  beta-D-GlcNAc-(1->4)-Mur2Ac(oyl-L-Ala-gamma-D-Glu-L-Lys-D-Ala-D-Ala)-di-trans,octa-cis-undecaprenyl diphosphate + L-glutamine + ATP + H2O = beta-D-GlcNAc-(1->4)-Mur2Ac(oyl-L-Ala-D-isoglutaminyl-L-Lys-D-Ala-D-Ala)-di-trans,octa-cis-undecaprenyl diphosphate + L-glutamate + ADP + phosphate + H(+) [RHEA:57928]
  L-glutamine + H2O = L-glutamate + NH4(+) [RHEA:15889]
Member: lipid II isoglutaminyl synthase (glutamine-hydrolyzing) (EC 6.3.5.13). Genes: murT (FNQ90_19830, A0A7W3Y378)
  beta-D-GlcNAc-(1->4)-Mur2Ac(oyl-L-Ala-gamma-D-Glu-L-Lys-D-Ala-D-Ala)-di-trans,octa-cis-undecaprenyl diphosphate + L-glutamine + ATP + H2O = beta-D-GlcNAc-(1->4)-Mur2Ac(oyl-L-Ala-D-isoglutaminyl-L-Lys-D-Ala-D-Ala)-di-trans,octa-cis-undecaprenyl diphosphate + L-glutamate + ADP + phosphate + H(+) [RHEA:57928]
  beta-D-GlcNAc-(1->4)-Mur2Ac(oyl-L-Ala-gamma-D-Glu-L-Lys-D-Ala-D-Ala)-di-trans,octa-cis-undecaprenyl diphosphate + ATP = beta-D-GlcNAc-(1->4)-Mur2Ac(oyl-L-Ala-gamma-D-O-P-Glu-L-Lys-D-Ala-D-Ala)-di-trans,octa-cis-undecaprenyl diphosphate + ADP [RHEA:59488]
  beta-D-GlcNAc-(1->4)-Mur2Ac(oyl-L-Ala-gamma-D-O-P-Glu-L-Lys-D-Ala-D-Ala)-di-trans,octa-cis-undecaprenyl diphosphate + NH4(+) = beta-D-GlcNAc-(1->4)-Mur2Ac(oyl-L-Ala-D-isoglutaminyl-L-Lys-D-Ala-D-Ala)-di-trans,octa-cis-undecaprenyl diphosphate + phosphate + H(+) [RHEA:57932]
Other members. Genes: FNQ90_00285 (A0A7W3T9F8), FNQ90_01935 (A0A7W3TA16), FNQ90_16410 (A0A7W3TF84), FNQ90_18115 (A0A7W3TFN5)
